Carbohydrate-active enzymes of one genome, by CAZy family (locus or protein name [GenBank protein]).
Glycoside Hydrolases (GH) in 40 proteins; GlycosylTransferases (GT) in 26 proteins; Carbohydrate Esterases (CE) in 2 proteins; Auxiliary Activitys (AA) in 1 proteins; Carbohydrate-Binding Modules (CBM) in 6 proteins

GH1 (8): SGW13_03110 [WQS11743.1]; SGW13_02395 [WQS11629.1]; SGW13_05130 [WQS12136.1]; SGW13_02840 [WQS11691.1]; SGW13_03165 [WQS11753.1]; SGW13_00190 [WQS11210.1]; SGW13_10090 [WQS11065.1]; SGW13_09220 [WQS10897.1]
GH2 (2): SGW13_04455 (EbgA) [WQS12005.1]; SGW13_03195 [WQS11759.1]
GH3 (1): SGW13_02825 [WQS11688.1]
GH13 (1): SGW13_02410 [WQS11632.1]
GH18 (1): SGW13_02985 [WQS11719.1]
GH25 (5): SGW13_01265 [WQS11417.1]; SGW13_01600 [WQS11483.1]; SGW13_02465 [WQS11643.1]; SGW13_04200 [WQS11955.1]; SGW13_07040 [WQS12218.1]
GH29 (2): SGW13_02975 [WQS11717.1]; SGW13_09485 [WQS10948.1]
GH31 (1): SGW13_08510 [WQS10758.1]
GH32 (1): SGW13_10455 [WQS11132.1]
GH38 (2): SGW13_03145 [WQS11749.1]; SGW13_03100 [WQS11741.1]
GH42 (1): SGW13_03170 [WQS11754.1]
GH43 (1): SGW13_10550 [WQS11151.1]
GH43+CBM91 (1): SGW13_09075 [WQS10868.1]
GH63 (1): SGW13_02375 (fragment) [WQS11625.1]
GH73 (2): SGW13_01770 [WQS11516.1]; SGW13_06930 [WQS10475.1]
GH78 (1): SGW13_02970 [WQS11716.1]
GH123 (1): SGW13_02850 [WQS11693.1]
GH125 (1): SGW13_03150 [WQS11750.1]
GH126 (1): SGW13_00455 [WQS11262.1]
GH170 (2): SGW13_09495 [WQS10950.1]; SGW13_10630 [WQS11167.1]
GHnc (3): SGW13_01210 [WQS11407.1]; SGW13_01545 [WQS11472.1]; SGW13_04145 [WQS11944.1]
GT2 (8): SGW13_02310 [WQS11613.1]; SGW13_02315 [WQS11614.1]; SGW13_10085 [WQS11064.1]; SGW13_08325 [WQS10722.1]; SGW13_08815 [WQS10816.1]; SGW13_10170 [WQS11077.1]; SGW13_08820 [WQS10817.1]; SGW13_08350 [WQS10727.1]
GT4 (9): SGW13_02345 [WQS11620.1]; SGW13_02535 [WQS11656.1]; SGW13_02290 [WQS11609.1]; SGW13_02540 [WQS11657.1]; SGW13_09310 [WQS10915.1]; SGW13_08330 [WQS10723.1]; SGW13_10605 [WQS11162.1]; SGW13_10600 [WQS11161.1]; SGW13_06795 [WQS10448.1]
GT8+GT8 (1): SGW13_10570 [WQS11155.1]
GT26 (2): SGW13_07965 [WQS10663.1]; SGW13_09345 [WQS10922.1]
GT28 (1): SGW13_05910 (MurG) [WQS10293.1]
GT51 (2): SGW13_03270 [WQS11773.1]; SGW13_04530 [WQS12020.1]
GT119 (2): SGW13_06545 [WQS10400.1]; SGW13_05755 [WQS10262.1]
GTnc (1): SGW13_02300 [WQS11611.1]
CE9 (2): SGW13_07975 (NagA) [WQS10665.1]; SGW13_09125 (NagA) [WQS10878.1]
AA10 (1): SGW13_02225 [WQS11596.1]
CBM50 (3): SGW13_05245 [WQS12158.1]; SGW13_06750 [WQS10439.1]; SGW13_09840 [WQS11016.1]
CBM50+CBM50 (1): SGW13_05795 [WQS10270.1]
CBM50+GHnc (1): SGW13_06755 [WQS10440.1]

Together, these records describe Pediococcus acidilactici AF2019.